A KEGG organism pathway
Organism: Corynebacterium silvaticum (Prokaryotes > Bacteria > Actinomycetota > Corynebacterium)
Projected from a reference pathway through KEGG orthologs, so not all of it need apply to this organism.

[Reaction sequence 1]
1) D-Glucose 1-phosphate => dTDP-glucose. dTTP + D-Glucose 1-phosphate <=> Diphosphate + dTDP-glucose (R02328, EC 2.7.7.24). Catalysed by glucose-1-phosphate thymidylyltransferase: CBE74_01625.
2) dTDP-glucose => dTDP-4-oxo-6-deoxy-D-glucose. dTDP-glucose <=> dTDP-4-oxo-6-deoxy-D-glucose + H2O (R06513, EC 4.2.1.46). Catalysed by dTDP-glucose 4,6-dehydratase: CBE74_01635.
3) dTDP-4-oxo-6-deoxy-D-glucose <=> dTDP-4-dehydro-beta-L-rhamnose (R06514, EC 5.1.3.13). Catalysed by dTDP-4-dehydrorhamnose 3,5-epimerase/reductase: CBE74_01630.
4) dTDP-4-dehydro-beta-L-rhamnose => dTDP-L-rhamnose. dTDP-L-rhamnose + NADP+ <=> dTDP-4-dehydro-beta-L-rhamnose + NADPH + H+ (R02777, EC 1.1.1.133). Catalysed by dTDP-4-dehydrorhamnose 3,5-epimerase/reductase: CBE74_01630.

[Further reactions]
D-Glucose 1-phosphate <=> D-Glucose 6-phosphate (R08639, EC 5.4.2.2). Catalysed by phosphoglucomutase: CBE74_09570.
D-Glucose 6-phosphate <=> 1D-myo-Inositol 3-phosphate (R07324, EC 5.5.1.4). Catalysed by myo-inositol-1-phosphate synthase: CBE74_00465.
1D-myo-Inositol 3-phosphate => myo-Inositol. 1D-myo-Inositol 3-phosphate + H2O <=> myo-Inositol + Orthophosphate (R01187, EC 3.1.3.25). Catalysed by myo-inositol-1(or 4)-monophosphatase: CBE74_07095, CBE74_08010.
D-Glucose => D-Glucose 6-phosphate. ATP + D-Glucose <=> ADP + D-Glucose 6-phosphate (R00299, EC 2.7.1.2). Catalysed by glucokinase: CBE74_08315.

This pathway is Streptomycin biosynthesis - Corynebacterium silvaticum.
KEGG pathway csil00521
Class: Metabolism > Biosynthesis of other secondary metabolites

[Modules complete in this genome]
dTDP-L-Rha biosynthesis, Glc-1P => dTDP-L-Rha (M00793)
